External stimuli response > pathogen > effector-triggered immunity (ETI) network > RIN4-RPM1 immune signalling > RIN4-regulatory factor (GCN4)
Vanilla planifolia, MapMan bin assignment (PLAZA 5.0)

Identifier: 26.9.2.2.4
Parent bin: External stimuli response > pathogen > effector-triggered immunity (ETI) network > RIN4-RPM1 immune signalling

Genes assigned to this bin (2):
- HPP92_016893
- HPP92_016895
